# Proteasome - Mycolicibacterium mucogenicum
KEGG pathway mmuc03050
Organism: Mycolicibacterium mucogenicum (Prokaryotes > Bacteria > Actinomycetota > Mycolicibacterium)
Projected from a reference pathway through KEGG orthologs, so not all of it need apply to this organism.
Only part of this genome's gene assignments is listed here.
Class: Genetic Information Processing > Folding, sorting and degradation

The proteasome is a protein-destroying apparatus involved in many essential cellular functions, such as regulation of cell cycle, cell differentiation, signal transduction pathways, antigen processing for appropriate immune responses, stress signaling, inflammatory responses, and apoptosis. It is capable of degrading a variety of cellular proteins in a rapid and timely fashion and most substrate proteins are modified by ubiquitin before their degradation by the proteasome. The proteasome is a large protein complex consisting of a proteolytic core called the 20S particle and ancillary factors that regulate its activity in various ways. The most common form is the 26S proteasome containing one 20S core particle and two 19S regulatory particles that enable the proteasome to degrade ubiquitinated proteins by an ATP-dependent mechanism. Another form is the immunoproteasome containing two 11S regulatory particles, PA28 alpha and PA28 beta, which are induced by interferon gamma under the conditions of intensified immune response. Other regulatory particles include PA28 gamma and PA200. Although PA28 gamma also belongs to a family of activators of the 20S proteasome, it is localized within the nucleus and forms a homoheptamer. PA28 gamma has been implicated in the regulation of cell cycle progression and apoptosis. PA200 has been identified as a large nuclear protein that stimulates proteasomal hydrolysis of peptides.

Genes:
prcA (C1S78_010290): proteasome subunit alpha [K03432; EC 3.4.25.1]
prcB (C1S78_010285): proteasome subunit beta [K03433; EC 3.4.25.1]
arc (C1S78_010265): proteasome-associated ATPase [K13527]
